Nitrotoluene degradation - Leptospira biflexa serovar Patoc Patoc 1 (Paris)
KEGG pathway lbi00633
Organism: Leptospira biflexa serovar Patoc Patoc 1 (Paris) (Prokaryotes > Bacteria > Spirochaetota > Leptospira)
The steps and any description are KEGG's general ones. This genome's genes are matched to them by orthology.
Class: Metabolism > Xenobiotics biodegradation and metabolism

Reactions
Trinitrotoluene => 4-Hydroxylamino-2,6-dinitrotoluene. Trinitrotoluene + 2 NADPH + 2 H+ <=> 4-Hydroxylamino-2,6-dinitrotoluene + 2 NADP+ + H2O (R08014, EC 1.-.-.-). Catalysed by N-ethylmaleimide reductase: LEPBI_I3346.
Trinitrotoluene => 4-Hydroxylamino-2,6-dinitrotoluene. Trinitrotoluene + 2 NADH + 2 H+ <=> 4-Hydroxylamino-2,6-dinitrotoluene + 2 NAD+ + H2O (R08017, EC 1.-.-.-). Catalysed by N-ethylmaleimide reductase: LEPBI_I3346.
Trinitrotoluene => 2-Hydroxylamino-4,6-dinitrotoluene. Trinitrotoluene + 2 NADH + 2 H+ <=> 2-Hydroxylamino-4,6-dinitrotoluene + 2 NAD+ + H2O (R08042, EC 1.-.-.-). Catalysed by N-ethylmaleimide reductase: LEPBI_I3346.
